MapMan bin: RNA biosynthesis > transcriptional regulation > transcription factor (BBR/BPC)
Species: Oryza brachyantha
Database: MapMan bin assignment (PLAZA 5.0)
Identifier: 15.5.32
Parent bin: RNA biosynthesis > transcriptional regulation

Genes assigned to this bin (3):
- LOC102710052 (barley B recombinant-like protein A)
- LOC102711733 (barley B recombinant-like protein A)
- LOC102716221 (barley B recombinant-like protein D)
